# Cell wall organisation > cutin and suberin > export > cuticular lipid transfer accessory factor (LTPG)

Organism: Hordeum vulgare
Source: MapMan bin assignment (PLAZA 5.0)

Genes assigned to this bin (1):
- Horvu_MOREX_7H01G329900

Identifier: 21.9.4.4
Parent bin: Cell wall organisation > cutin and suberin > export
